Organism: Rattus norvegicus (translated from human by orthology)
Evidence: text mining, prediction, high-throughput screens or automatic expansion of pathway diagrams; not curated as such by hand

Text-mined or predicted regulation:
E2f4 regulates transcription of [this gene product] [PAZAR, DoRothEA confidence D; PMID 21247883]
Transcription factors without a cited paper, each regulates transcription of [this gene product]: A0A8I5ZMQ8, Egr1, Fos, Foxa1, Gata3, Hnf4a, Mitf, Tfap2c [PAZAR, DoRothEA confidence D]; A0A8I6GBK7, A6I0N3, Adnp, Creb3l1, Esrra, Fli1, Ikzf1, Klf6, Neurod1, Nr2f2, Prdm14, Zfp1007l1, Zfp273l-ps1 [ReMap, DoRothEA confidence D]; Esr1 [JASPAR, PAZAR, DoRothEA confidence C]; Spi1 [HOCOMOCO, JASPAR, PAZAR, DoRothEA confidence C]; Zfp263 [PAZAR, ReMap, DoRothEA confidence B]

Target: Ldlrap1
Identifier: D3ZAR1
Protein name: Low density lipoprotein receptor adapter protein 1